A KEGG organism pathway
Organism: Paraburkholderia bonniea (Prokaryotes > Bacteria > Betaproteobacteria > Paraburkholderia)
The steps and any description are KEGG's general ones. This genome's genes are matched to them by orthology.

[Reaction sequence 1]
Step 1: Chorismate <=> 4-Hydroxybenzoate. 4-Hydroxybenzoate + Pyruvate <=> Chorismate (R01302, EC 4.1.3.40). Catalysed by chorismate lyase: QS306_16520.
Step 2: 4-Hydroxybenzoate + all-trans-Polyprenyl diphosphate => 4-Hydroxy-3-polyprenylbenzoate. all-trans-Polyprenyl diphosphate + 4-Hydroxybenzoate <=> 4-Hydroxy-3-polyprenylbenzoate + Diphosphate (R05000, EC 2.5.1.39). Catalysed by 4-hydroxybenzoate polyprenyltransferase: ubiA (QS306_11875).
Step 3: 4-Hydroxy-3-polyprenylbenzoate => 2-Polyprenylphenol. 2-Polyprenylphenol + CO2 <=> 4-Hydroxy-3-polyprenylbenzoate (R04985, EC 4.1.1.98). Catalysed by 4-hydroxy-3-polyprenylbenzoate decarboxylase: QS306_04415; flavin prenyltransferase: QS306_00730.
Step 4: 2-Polyprenylphenol => 2-Polyprenyl-6-hydroxyphenol. 2-Polyprenylphenol + NADPH + H+ + Oxygen <=> 2-Polyprenyl-6-hydroxyphenol + NADP+ + H2O (R08768, EC 1.14.13.240). Catalysed by 2-polyprenylphenol 6-hydroxylase: QS306_02870.
Step 5: 2-Polyprenyl-6-hydroxyphenol => 2-Polyprenyl-6-methoxyphenol. 2-Polyprenyl-6-hydroxyphenol + S-Adenosyl-L-methionine <=> 2-Polyprenyl-6-methoxyphenol + S-Adenosyl-L-homocysteine (R08769, EC 2.1.1.222). Catalysed by 2-polyprenyl-6-hydroxyphenyl methylase / 3-demethylubiquinone-9 3-methyltransferase: ubiG (QS306_04860).
Step 6: 2-Polyprenyl-6-methoxyphenol => 2-Methoxy-6-all-trans-polyprenyl-1,4-benzoquinol. 2-Polyprenyl-6-methoxyphenol + Oxygen <=> 2-Methoxy-6-all-trans-polyprenyl-1,4-benzoquinol + H2O (R12658, EC 1.14.13.-). Catalysed by 2-octaprenyl-6-methoxyphenol hydroxylase: QS306_12040.
Step 7: 2-Methoxy-6-all-trans-polyprenyl-1,4-benzoquinol => 5-Methoxy-2-methyl-3-(all-trans-polyprenyl)benzene-1,4-diol. S-Adenosyl-L-methionine + 2-Methoxy-6-all-trans-polyprenyl-1,4-benzoquinol <=> S-Adenosyl-L-homocysteine + 5-Methoxy-2-methyl-3-(all-trans-polyprenyl)benzene-1,4-diol (R09737, EC 2.1.1.201). Catalysed by demethylmenaquinone methyltransferase / 2-methoxy-6-polyprenyl-1,4-benzoquinol methylase: ubiE (QS306_03235).
Step 8: 5-Methoxy-2-methyl-3-(all-trans-polyprenyl)benzene-1,4-diol => 3-Demethylubiquinol. 5-Methoxy-2-methyl-3-(all-trans-polyprenyl)benzene-1,4-diol + Reduced acceptor + Oxygen <=> 3-Demethylubiquinol + Acceptor + H2O (R12067, EC 1.14.99.60). Catalysed by 3-demethoxyubiquinol 3-hydroxylase: coq7 (QS306_02985).
Step 9: 3-Demethylubiquinol => Ubiquinol. S-Adenosyl-L-methionine + 3-Demethylubiquinol <=> S-Adenosyl-L-homocysteine + Ubiquinol (R12657, EC 2.1.1.64). Catalysed by 2-polyprenyl-6-hydroxyphenyl methylase / 3-demethylubiquinone-9 3-methyltransferase: ubiG.

[Further reactions]
Demethylmenaquinol => Menaquinol. Demethylmenaquinol + S-Adenosyl-L-methionine <=> Menaquinol + S-Adenosyl-L-homocysteine (R09736, EC 2.1.1.163). Catalysed by demethylmenaquinone methyltransferase / 2-methoxy-6-polyprenyl-1,4-benzoquinol methylase: ubiE.
Phylloquinone => Phylloquinol. Phylloquinone + NADH + H+ <=> Phylloquinol + NAD+ (R03816, EC 1.6.5.2). Catalysed by NAD(P)H dehydrogenase (quinone): wrbA (QS306_06640).
Links 2-Polyprenyl-3-methyl-6-methoxy-1,4-benzoquinone and 2-Polyprenyl-3-methyl-5-hydroxy-6-methoxy-1,4-benzoquinone. 2-Polyprenyl-3-methyl-6-methoxy-1,4-benzoquinone + Reduced acceptor + Oxygen <=> 2-Polyprenyl-3-methyl-5-hydroxy-6-methoxy-1,4-benzoquinone + Acceptor + H2O (R08775, EC 1.14.13.-). Catalysed by 3-demethoxyubiquinol 3-hydroxylase: coq7.
Menaquinone => Menaquinol. Menaquinone + H+ + NADH <=> Menaquinol + NAD+ (R02964, EC 1.6.5.2). Catalysed by NAD(P)H dehydrogenase (quinone): wrbA.
3-(4-Hydroxyphenyl)pyruvate => Homogentisate. 3-(4-Hydroxyphenyl)pyruvate + Oxygen <=> Homogentisate + CO2 (R02521, EC 1.13.11.27). Catalysed by 4-hydroxyphenylpyruvate dioxygenase: hppD (QS306_02245).
2-Polyprenyl-6-methoxyphenol + Oxygen <=> 2-Polyprenyl-6-methoxy-1,4-benzoquinone + H2O (R08773, EC 1.14.13.-). Catalysed by 2-octaprenyl-6-methoxyphenol hydroxylase: QS306_12040.
2-Polyprenyl-6-methoxy-1,4-benzoquinone + S-Adenosyl-L-methionine <=> 2-Polyprenyl-3-methyl-6-methoxy-1,4-benzoquinone + S-Adenosyl-L-homocysteine (R08774). Catalysed by demethylmenaquinone methyltransferase / 2-methoxy-6-polyprenyl-1,4-benzoquinol methylase: ubiE.

This pathway is Ubiquinone and other terpenoid-quinone biosynthesis - Paraburkholderia bonniea.
KEGG pathway pbon00130
Class: Metabolism > Metabolism of cofactors and vitamins

[Modules complete in this genome]
Ubiquinone biosynthesis, prokaryotes, chorismate (+ polyprenyl-PP) => ubiquinol (M00117)
